A KEGG organism pathway
Organism: Vibrio cyclitrophicus (Prokaryotes > Bacteria > other Gammaproteobacteria > Vibrio)
Derived from the reference map by orthology, which does not show that the pathway is active here.

Reaction sequence 1 (genes listed for only part of it)
1) D-Glyceraldehyde 3-phosphate + Pyruvate <=> 1-Deoxy-D-xylulose 5-phosphate. Pyruvate + D-Glyceraldehyde 3-phosphate <=> 1-Deoxy-D-xylulose 5-phosphate + CO2 (R05636, EC 2.2.1.7). Catalysed by 1-deoxy-D-xylulose-5-phosphate synthase: FAZ90_03590.
2) 1-Deoxy-D-xylulose 5-phosphate => 2-C-Methyl-D-erythritol 4-phosphate. 2-C-Methyl-D-erythritol 4-phosphate + NADP+ <=> 1-Deoxy-D-xylulose 5-phosphate + NADPH + H+ (R05688, EC 1.1.1.267). Catalysed by 1-deoxy-D-xylulose-5-phosphate reductoisomerase: ispC (FAZ90_03860).
3) 2-C-Methyl-D-erythritol 4-phosphate => 4-(Cytidine 5'-diphospho)-2-C-methyl-D-erythritol. 2-C-Methyl-D-erythritol 4-phosphate + CTP <=> 4-(Cytidine 5'-diphospho)-2-C-methyl-D-erythritol + Diphosphate (R05633, EC 2.7.7.60). Catalysed by 2-C-methyl-D-erythritol 4-phosphate cytidylyltransferase: ispD (FAZ90_02430).
4) 4-(Cytidine 5'-diphospho)-2-C-methyl-D-erythritol => 2-Phospho-4-(cytidine 5'-diphospho)-2-C-methyl-D-erythritol. 4-(Cytidine 5'-diphospho)-2-C-methyl-D-erythritol + ATP <=> 2-Phospho-4-(cytidine 5'-diphospho)-2-C-methyl-D-erythritol + ADP (R05634, EC 2.7.1.148). Catalysed by 4-diphosphocytidyl-2-C-methyl-D-erythritol kinase: ispE (FAZ90_11255).
5) 2-Phospho-4-(cytidine 5'-diphospho)-2-C-methyl-D-erythritol => 2-C-Methyl-D-erythritol 2,4-cyclodiphosphate. 2-Phospho-4-(cytidine 5'-diphospho)-2-C-methyl-D-erythritol <=> 2-C-Methyl-D-erythritol 2,4-cyclodiphosphate + CMP (R05637, EC 4.6.1.12). Catalysed by 2-C-methyl-D-erythritol 2,4-cyclodiphosphate synthase: ispF (FAZ90_02435).
6) 2-C-Methyl-D-erythritol 2,4-cyclodiphosphate => 1-Hydroxy-2-methyl-2-butenyl 4-diphosphate. 2-C-Methyl-D-erythritol 2,4-cyclodiphosphate + 2 Reduced ferredoxin <=> 1-Hydroxy-2-methyl-2-butenyl 4-diphosphate + H2O + 2 Oxidized ferredoxin (R08689, EC 1.17.7.1). Catalysed by (E)-4-hydroxy-3-methylbut-2-enyl-diphosphate synthase: ispG (FAZ90_11955). Alternatively: 1-Hydroxy-2-methyl-2-butenyl 4-diphosphate + H2O + Oxidized flavodoxin <=> 2-C-Methyl-D-erythritol 2,4-cyclodiphosphate + Reduced flavodoxin (R10859, EC 1.17.7.3). Catalysed by (E)-4-hydroxy-3-methylbut-2-enyl-diphosphate synthase: ispG.
7) 1-Hydroxy-2-methyl-2-butenyl 4-diphosphate => Isopentenyl diphosphate. 1-Hydroxy-2-methyl-2-butenyl 4-diphosphate + 2 Reduced ferredoxin + 2 H+ <=> Isopentenyl diphosphate + 2 Oxidized ferredoxin + H2O (R05884, EC 1.17.7.4). Catalysed by 4-hydroxy-3-methylbut-2-en-1-yl diphosphate reductase: ispH (FAZ90_12320).
8) Isopentenyl diphosphate <=> Dimethylallyl diphosphate. Reaction R01123. No gene is listed for this step.

Reaction sequence 2 (genes listed for only part of it)
1) Dimethylallyl diphosphate + Isopentenyl diphosphate => Geranyl diphosphate. Dimethylallyl diphosphate + Isopentenyl diphosphate <=> Diphosphate + Geranyl diphosphate (R01658, EC 2.5.1.1). Catalysed by farnesyl diphosphate synthase: ispA (FAZ90_03595).
2) Geranyl diphosphate + Isopentenyl diphosphate => trans,trans-Farnesyl diphosphate. Geranyl diphosphate + Isopentenyl diphosphate <=> Diphosphate + trans,trans-Farnesyl diphosphate (R02003, EC 2.5.1.10). Catalysed by farnesyl diphosphate synthase: ispA.
3) trans,trans-Farnesyl diphosphate + Isopentenyl diphosphate => Geranylgeranyl diphosphate. Reaction R02061. No gene is listed for this step.

Further reactions
* Acetyl-CoA <=> Acetoacetyl-CoA. 2 Acetyl-CoA <=> CoA + Acetoacetyl-CoA (R00238, EC 2.3.1.9). Catalysed by acetyl-CoA C-acetyltransferase: FAZ90_20995.
* (S)-3-Hydroxy-3-methylglutaryl-CoA => (R)-Mevalonate. (R)-Mevalonate + CoA + 2 NADP+ <=> (S)-3-Hydroxy-3-methylglutaryl-CoA + 2 NADPH + 2 H+ (R02082, EC 1.1.1.34). Catalysed by hydroxymethylglutaryl-CoA reductase (NADPH): FAZ90_15760.
* trans-Anhydromevalonate 5-phosphate => Isopentenyl phosphate. trans-Anhydromevalonate 5-phosphate <=> Isopentenyl phosphate + CO2 (R12895, EC 4.1.1.126). Catalysed by flavin prenyltransferase: FAZ90_01755.
* 1-Hydroxy-2-methyl-2-butenyl 4-diphosphate => Dimethylallyl diphosphate. Dimethylallyl diphosphate + 2 Oxidized ferredoxin + H2O <=> 1-Hydroxy-2-methyl-2-butenyl 4-diphosphate + 2 Reduced ferredoxin + 2 H+ (R08210, EC 1.17.7.4). Catalysed by 4-hydroxy-3-methylbut-2-en-1-yl diphosphate reductase: ispH.
* trans,trans-Farnesyl diphosphate => di-trans,poly-cis-Undecaprenyl diphosphate. trans,trans-Farnesyl diphosphate + 8 Isopentenyl diphosphate <=> di-trans,poly-cis-Undecaprenyl diphosphate + 8 Diphosphate (R06447, EC 2.5.1.31). Catalysed by undecaprenyl diphosphate synthase: FAZ90_03850.
* trans,trans-Farnesyl diphosphate => all-trans-Octaprenyl diphosphate. trans,trans-Farnesyl diphosphate + 5 Isopentenyl diphosphate <=> all-trans-Octaprenyl diphosphate + 5 Diphosphate (R09248, EC 2.5.1.90). Catalysed by octaprenyl-diphosphate synthase: ispB (FAZ90_13120).

The pathway described above: Terpenoid backbone biosynthesis - Vibrio cyclitrophicus
KEGG pathway vcc00900
Class: Metabolism > Metabolism of terpenoids and polyketides

Terpenoids, also known as isoprenoids, are a large class of natural products consisting of isoprene (C5) units. There are two biosynthetic pathways, the mevalonate pathway and the non-mevalonate pathway or the MEP/DOXP pathway, for the terpenoid building blocks: isopentenyl diphosphate (IPP) and dimethylallyl diphosphate (DMAPP). The action of prenyltransferases then generates higher-order building blocks: geranyl diphosphate (GPP), farsenyl diphosphate (FPP), and geranylgeranyl diphosphate (GGPP), which are the precursors of monoterpenoids (C10), sesquiterpenoids (C15), and diterpenoids (C20), respectively. Condensation of these building blocks gives rise to the precursors of sterols (C30) and carotenoids (C40). The MEP/DOXP pathway is absent in higher animals and fungi, but in green plants the MEP/DOXP and mevalonate pathways co-exist in separate cellular compartments. The MEP/DOXP pathway, operating in the plastids, is responsible for the formation of essential oil monoterpenes and linalyl acetate, some sesquiterpenes, diterpenes, and carotenoids and phytol. The mevalonate pathway, operating in the cytosol, gives rise to triterpenes, sterols, and most sesquiterpenes.
